# Lipid metabolism > glycerolipid metabolism > phosphatidylethanolamine metabolism > mitochondrial phosphatidylserine decarboxylation pathway > membrane juxtaposition-dependent route

Organism: Solanum tuberosum
Source: MapMan bin assignment (Mercator4 v7, UniTato)

Lipid metabolism > glycerolipid metabolism > phosphatidylethanolamine metabolism > mitochondrial phosphatidylserine decarboxylation pathway > membrane juxtaposition-dependent route > MICOS complex (4):
Soltu.DM.01G005920, Soltu.DM.04G022250, Soltu.DM.04G022260, Soltu.DM.11G013050

Identifier: 5.2.3.3.2
Parent bin: Lipid metabolism > glycerolipid metabolism > phosphatidylethanolamine metabolism > mitochondrial phosphatidylserine decarboxylation pathway
Child terms with annotated genes: Lipid metabolism > glycerolipid metabolism > phosphatidylethanolamine metabolism > mitochondrial phosphatidylserine decarboxylation pathway > membrane juxtaposition-dependent route > MICOS complex (4)
